Proteasomal Pup-dependent pathway in Nocardioides silvaticus

Class: Protein degradation. Proteins placed by automatic annotation (unreviewed entries).

Other members. Genes: pup (DJ010_07585, A0A316TH81), prcB (DJ010_07590, A0A316TJG2), pafA (DJ010_07605, A0A316TK03), prcA (DJ010_07595, A0A316TKV7)
